Organism: Monoraphidium neglectum. Proteins placed by automatic annotation (unreviewed entries).

Member: diacylglycerol O-acyltransferase (EC 2.3.1.20); long-chain-alcohol O-fatty-acyltransferase (EC 2.3.1.75). Genes: MNEG_5482 (A0A0D2MPQ4)
  an acyl-CoA + a 1,2-diacyl-sn-glycerol = a triacyl-sn-glycerol + CoA [RHEA:10868]
  a long chain fatty alcohol + a fatty acyl-CoA = a long-chain alcohol wax ester + CoA [RHEA:38443]
Other members. Genes: MNEG_1183 (A0A0D2K985)

Pathway: triacylglycerol biosynthesis (glycerolipid metabolism) in Monoraphidium neglectum.
